UDP-N-acetyl-alpha-D-glucosamine biosynthesis in Teichococcus coralli

Class: Nucleotide-sugar biosynthesis. Proteins placed by automatic annotation (unreviewed entries).

Sub-pathway: UDP-N-acetyl-alpha-D-glucosamine from N-acetyl-alpha-D-glucosamine 1-phosphate
Step 1 of 1: UDP-N-acetylglucosamine diphosphorylase (EC 2.7.7.23); glucosamine-1-phosphate N-acetyltransferase (EC 2.3.1.157). Genes: glmU (E0493_21885, A0A845BFZ1)
  N-acetyl-alpha-D-glucosamine 1-phosphate + UTP + H(+) = UDP-N-acetyl-alpha-D-glucosamine + diphosphate [RHEA:13509]
  alpha-D-glucosamine 1-phosphate + acetyl-CoA = N-acetyl-alpha-D-glucosamine 1-phosphate + CoA + H(+) [RHEA:13725]
